Organism: Coriobacterium glomerans PW2. Proteins placed by automatic annotation (unreviewed entries).

Sub-pathway: chorismate from D-erythrose 4-phosphate and phosphoenolpyruvate
Step 5 of 7: shikimate kinase (EC 2.7.1.71). Genes: aroK (Corgl_0998, F2N7Z7)
  shikimate + ATP = 3-phosphoshikimate + ADP + H(+) [RHEA:13121]

Pathway: chorismate biosynthesis (metabolic intermediate biosynthesis) in Coriobacterium glomerans PW2.
